Organism: Kaistia hirudinis. Proteins placed by automatic annotation (unreviewed entries).

Member: pyruvate, water dikinase (EC 2.7.9.2). Genes: GGR25_004090 (A0A840AXS1)
  pyruvate + ATP + H2O = phosphoenolpyruvate + AMP + phosphate + 2 H(+) [RHEA:11364]
Member: glucose-6-phosphate isomerase (EC 5.3.1.9). Genes: pgi (GGR25_000141, A0A840AHT3)
  alpha-D-glucose 6-phosphate = beta-D-fructose 6-phosphate [RHEA:11816]
Member: triose-phosphate isomerase (EC 5.3.1.1). Genes: tpiA (GGR25_000884, A0A840AMW8)
  D-glyceraldehyde 3-phosphate = dihydroxyacetone phosphate [RHEA:18585]
Member: phosphoenolpyruvate carboxykinase (ATP) (EC 4.1.1.49). Genes: pckA (GGR25_002305, A0A840ARZ9)
  oxaloacetate + ATP = phosphoenolpyruvate + ADP + CO2 [RHEA:18617]
Member: pyruvate carboxylase (EC 6.4.1.1). Genes: GGR25_002756 (A0A840ATN8)
  hydrogencarbonate + pyruvate + ATP = oxaloacetate + ADP + phosphate + H(+) [RHEA:20844]

Pathway: gluconeogenesis (carbohydrate biosynthesis) in Kaistia hirudinis.
